A KEGG organism pathway
Organism: Vallitalea guaymasensis (Prokaryotes > Bacteria > Clostridia > Vallitalea)
Projected from a reference pathway through KEGG orthologs, so not all of it need apply to this organism.

## Reactions
L-Prolyl-[pcp] => Pyrrole-2-carbonyl-[pcp]. L-Prolyl-[pcp] + 2 Electron-transferring flavoprotein <=> Pyrrole-2-carbonyl-[pcp] + 2 Reduced electron-transferring flavoprotein (R06747, EC 1.3.8.14). Catalysed by L-prolyl-PCP dehydrogenase: HYG85_05660.
Malonyl-CoA => Dodecanoyl-[acyl-carrier protein]. Malonyl-CoA + Acetyl-CoA <=> Dodecanoyl-[acyl-carrier protein] (R11671). Catalysed by 3-oxoacyl-[acyl-carrier protein] reductase: fabG (HYG85_11110), fabG (HYG85_14890), HYG85_19190, HYG85_19275, fabG (HYG85_20835); [acyl-carrier-protein] S-malonyltransferase: HYG85_05615, fabD (HYG85_11105), fabD (HYG85_13325).

The pathway described above: Prodigiosin biosynthesis - Vallitalea guaymasensis
KEGG pathway vgu00333
Class: Metabolism > Biosynthesis of other secondary metabolites

Prodiginines are red-pigmented natural antibiotics that are produced as secondary metabolites and have received renewed attention because of potential clinical interests. In Serratia sp. or actinomycetes such as Streptomyces coelicolor, the tripyrrole molecules of prodigiosin and undecylprodigiosin are formed by the condensation of 4-methoxy-2,2'-bipyrrole-5-carbaldehyde and either 2-methyl-3-n-amyl-pyrrole or 2-undecylpyrrole. The Serratia pig gene cluster and the Streptomyces red gene cluster responsible for these biosynthesis pathways have been identified.
